Organism: Sulfitobacter noctilucicola. Proteins placed by automatic annotation (unreviewed entries).

Member: 3-hydroxyacyl-CoA dehydrogenase (EC 1.1.1.35). Genes: GGR93_001283 (A0A7W6M8D7), GGR93_002840 (A0A7W6MB92)
  a (3S)-3-hydroxyacyl-CoA + NAD(+) = a 3-oxoacyl-CoA + NADH + H(+) [RHEA:22432]
Other members. Genes: GGR93_001180 (A0A7W6M6P3), GGR93_003058 (A0A7W6Q4H2)

Pathway: fatty acid beta-oxidation (lipid metabolism) in Sulfitobacter noctilucicola.
